Menaquinone biosynthesis in Hymenobacter coccineus

Class: Quinol/quinone metabolism. Proteins placed by automatic annotation (unreviewed entries).

Sub-pathway: menaquinol from 1,4-dihydroxy-2-naphthoate
Step 1 of 2: 1,4-dihydroxy-2-naphthoate polyprenyltransferase (EC 2.5.1.74). Genes: menA (BEN49_13830, A0A1G1SV64)
  an all-trans-polyprenyl diphosphate + 1,4-dihydroxy-2-naphthoate + H(+) = a 2-demethylmenaquinol + CO2 + diphosphate [RHEA:26478]
Step 2 of 2: demethylmenaquinone methyltransferase (EC 2.1.1.163). Genes: menG (BEN49_16210, A0A1G1SR15)
  a 2-demethylmenaquinol + S-adenosyl-L-methionine = a menaquinol + S-adenosyl-L-homocysteine + H(+) [RHEA:42640]

Not placed at a step:
Member: 2-succinyl-5-enolpyruvyl-6-hydroxy-3-cyclohexene-1-carboxylic-acid synthase (EC 2.2.1.9). Genes: menD (BEN49_12605, A0A1G1SXI0)
  isochorismate + 2-oxoglutarate + H(+) = 5-enolpyruvoyl-6-hydroxy-2-succinyl-cyclohex-3-ene-1-carboxylate + CO2 [RHEA:25593]
Member: 1,4-dihydroxy-2-naphthoyl-CoA synthase (EC 4.1.3.36). Genes: menB (BEN49_12600, A0A1G1SXH2)
  2-succinylbenzoyl-CoA + H(+) = 1,4-dihydroxy-2-naphthoyl-CoA + H2O [RHEA:26562]
